Organism: Mus musculus (translated from human by orthology)
Modification: phosphorylation
Evidence: text mining, prediction, high-throughput screens or automatic expansion of pathway diagrams; not curated as such by hand; the effect may be indirect

Proteins and sites reported downstream:
Blk: Tyr383 [NCI-PID; PMID 11230698, 11709084, 11726541, 17349748]
Fgr: Tyr400 [NCI-PID; PMID 11230698, 11709084, 11726541, 17349748]
Fyn: Tyr420 [NCI-PID; PMID 11230698, 11709084, 11726541, 17349748]
Gja1: Ser368 [REACH; PMID 26762268]
Hck: Tyr409 [NCI-PID; PMID 11230698, 11709084, 11726541, 17349748]
Kdr: Tyr949 [REACH; PMID 34690821]
Lck: Tyr394 [NCI-PID; PMID 11230698, 11709084, 11726541, 17349748]
Lyn: Tyr397 [NCI-PID; PMID 11230698, 11709084, 11726541, 17349748]
Src: Tyr418 [NCI-PID; PMID 11230698, 11709084, 11726541, 17349748]; Tyr424 [NCI-PID; PMID 11230698, 11709084, 11726541, 17349748]
Yes1: Tyr424 [NCI-PID; PMID 11230698, 11709084, 11726541, 17349748]

Upstream protein: S1pr1
Protein name: Sphingosine 1-phosphate receptor 1